One subsystem of EMBL GEMs Tissierella creatinophila DSM 6911, a genome-scale metabolic model of Tissierella creatinophila DSM 6911: 12 reactions and 8 genes.
The model file names no subsystems; reactions are grouped by the subsystem or pathway that their identifiers have in BiGG, VMH, KEGG or MetaCyc, so a group may be only a fragment of its pathway.

1. Formate-tetrahydrofolate ligase, EC 6.3.4.3
   ATP + Formate + 5,6,7,8-Tetrahydrofolate => 10-Formyltetrahydrofolate + ADP + Phosphate  (cytosol)
   Genes: WP_075725501.1

2. Methenyltetrahydrofolate cyclohydrolase, EC 3.5.4.9
   H2O + 5,10-Methenyltetrahydrofolate <=> 10-Formyltetrahydrofolate + H+  (cytosol)
   Genes: WP_075725501.1 or WP_075726303.1 or WP_075726854.1

3. Glycolaldehyde dehydrogenase, EC 1.2.1.21
   Glycolaldehyde + H2O + Nicotinamide adenine dinucleotide => Glycolate + 2 H+ + Nicotinamide adenine dinucleotide - reduced  (cytosol)
   Genes: WP_075727739.1

4. 2-amino-4-hydroxy-6-hydroxymethyldihydropteridine diphosphokinase
   ATP + 2 Amino 4 hydroxy 6 hydroxymethyl 7 8 dihydropteridine => AMP + H+ + 2 Amino 4 hydroxy 6 hydroxymethyl 7 8 dihydropteridine diphosphate  (cytosol)
   Genes: WP_075727713.1

5. Dihydropteroate synthase, EC 2.5.1.15
   4-Aminobenzoate + 2 Amino 4 hydroxy 6 hydroxymethyl 7 8 dihydropteridine diphosphate => Dihydropteroate + Diphosphate  (cytosol)
   Genes: WP_075727717.1

6. Methylenetetrahydrofolate dehydrogenase (NADP), EC 1.5.1.5
   5,10-Methylenetetrahydrofolate + Nicotinamide adenine dinucleotide phosphate <=> 5,10-Methenyltetrahydrofolate + Nicotinamide adenine dinucleotide phosphate - reduced  (cytosol)
   Genes: WP_075726854.1

7. Methylenetetrahydrofolate dehydrogenase  NAD, EC 1.5.1.15
   5,10-Methylenetetrahydrofolate + Nicotinamide adenine dinucleotide => 5,10-Methenyltetrahydrofolate + Nicotinamide adenine dinucleotide - reduced  (cytosol)

8. 5,10-methylenetetrahydrofolate reductase (NADH), EC 1.5.1.20
   2 H+ + 5,10-Methylenetetrahydrofolate + Nicotinamide adenine dinucleotide - reduced => 5-Methyltetrahydrofolate + Nicotinamide adenine dinucleotide  (cytosol)
   Genes: WP_075725439.1

9. 5,10-methylenetetrahydrofolate reductase (NADH), EC 1.5.1.20
   H+ + 5,10-Methylenetetrahydrofolate + Nicotinamide adenine dinucleotide - reduced => 5-Methyltetrahydrofolate + Nicotinamide adenine dinucleotide  (cytosol)
   Genes: WP_075725439.1

10. 5 10 methylenetetrahydrofolatereductase  NADPH, EC 1.5.1.20
   2 H+ + 5,10-Methylenetetrahydrofolate + Nicotinamide adenine dinucleotide phosphate - reduced => 5-Methyltetrahydrofolate + Nicotinamide adenine dinucleotide phosphate  (cytosol)
   Genes: WP_075725439.1

11. Dihydrofolate reductase
   7,8-Dihydrofolate + Nicotinamide adenine dinucleotide phosphate <=> Nicotinamide adenine dinucleotide phosphate - reduced + Folate  (cytosol)
   Genes: WP_075727116.1

12. Folate reductase, EC 1.5.1.3
   Nicotinamide adenine dinucleotide phosphate - reduced + Folate => 7,8-Dihydrofolate + Nicotinamide adenine dinucleotide phosphate  (cytosol)
   Genes: WP_075727116.1

Genes: WP_075727116.1, WP_075727717.1, WP_075725501.1, WP_075727739.1, WP_075727713.1, WP_075726303.1, WP_075726854.1, WP_075725439.1

Subsystem: Folate Metabolism